# Protein export - Pseudomonas allii To-1
KEGG pathway pdal03060
Organism: Pseudomonas allii To-1 (Prokaryotes > Bacteria > other Gammaproteobacteria > Pseudomonadales)
Derived from the reference map by orthology, which does not show that the pathway is active here.
Only part of this genome's gene assignments is listed here.
Class: Genetic Information Processing > Folding, sorting and degradation

[Genes]
- secG (PALTO1_50740): preprotein translocase subunit SecG [K03075]
